Polypeptide chain elongation in Ezakiella coagulans

Class: Protein biosynthesis. Proteins placed by automatic annotation (unreviewed entries).

Other members. Genes: efp (C7381_10682, A0A2U1E3C9)
